Cell cycle organisation > DNA replication > telomere replication
Arabidopsis thaliana, MapMan bin assignment (PLAZA 5.0)

Identifier: 13.2.5
Parent bin: Cell cycle organisation > DNA replication
Child terms with annotated genes: Cell cycle organisation > DNA replication > telomere replication > telomerase ribonucleoprotein complex (5); Cell cycle organisation > DNA replication > telomere replication > telomere integrity maintenance complex (3); Cell cycle organisation > DNA replication > telomere replication > telomeric dsDNA-binding protein (14)

Cell cycle organisation > DNA replication > telomere replication > telomerase ribonucleoprotein complex (5):
AtPOT1b, AT2G04395, TERT, AT4G33945, AtPOT1a

Cell cycle organisation > DNA replication > telomere replication > telomere integrity maintenance complex (3):
- STN1 (Nucleic acid-binding, OB-fold-like protein)
- MDO1 (telomere-capping, CST complex subunit)
- CTC1 (conserved telomere maintenance component 1)

Cell cycle organisation > DNA replication > telomere replication > telomeric dsDNA-binding protein (14):
- AT1G01150 (Homeodomain-like protein with RING/FYVE/PHD-type zinc finger domain-containing protein)
- AT4G12670 (Homeodomain-like superfamily protein)
- AT5G58340 (myb-like HTH transcriptional regulator family protein)
- TBP1
- TRFL1 (TRF-like 1)
- TRFL2 (TRF-like 2)
- TRFL3 (TRF-like 3)
- TRFL4 (TRF-like 4)
- TRFL5 (TRF-like 5)
- TRFL6 (TRF-like 6)
- TRFL7 (TRF-like 7)
- TRFL8 (TRF-like 8)
- TRFL9 (TRF-like 9)
- TRP1
